Pathway: Polyketide sugar unit biosynthesis - Streptomyces fungicidicus
KEGG pathway sfug00523
Organism: Streptomyces fungicidicus (Prokaryotes > Bacteria > Actinomycetota > Streptomyces)
The steps and any description are KEGG's general ones. This genome's genes are matched to them by orthology.
Class: Metabolism > Metabolism of terpenoids and polyketides

dTDP-L-Rha biosynthesis, Glc-1P => dTDP-L-Rha (module M00793, complete in this genome):
(1) D-Glucose 1-phosphate => dTDP-glucose. dTTP + D-Glucose 1-phosphate <=> Diphosphate + dTDP-glucose (R02328, EC 2.7.7.24). Catalysed by glucose-1-phosphate thymidylyltransferase: CNQ36_02625, CNQ36_11825.
(2) dTDP-glucose => dTDP-4-oxo-6-deoxy-D-glucose. dTDP-glucose <=> dTDP-4-oxo-6-deoxy-D-glucose + H2O (R06513, EC 4.2.1.46). Catalysed by dTDP-glucose 4,6-dehydratase: CNQ36_32415, rfbB (CNQ36_11820), CNQ36_18210.
(3) dTDP-4-oxo-6-deoxy-D-glucose <=> dTDP-4-dehydro-beta-L-rhamnose (R06514, EC 5.1.3.13). Catalysed by dTDP-4-dehydrorhamnose 3,5-epimerase: rfbC (CNQ36_11810), rfbC (CNQ36_29560).
(4) dTDP-4-dehydro-beta-L-rhamnose => dTDP-L-rhamnose. dTDP-L-rhamnose + NADP+ <=> dTDP-4-dehydro-beta-L-rhamnose + NADPH + H+ (R02777, EC 1.1.1.133). Catalysed by dTDP-4-dehydrorhamnose reductase: rfbD (CNQ36_11815).

Further reactions:
* dTDP-6-deoxy-beta-L-talose <=> dTDP-L-rhamnose (R10279, EC 5.1.3.25). Catalysed by dTDP-L-rhamnose 4-epimerase: CNQ36_25855.

Compounds on the reference map, across all species:
D-Glucose 1-phosphate; dTDP-4-dehydro-beta-L-rhamnose; dTDP-glucose; dTDP-6-deoxy-beta-L-talose; dTDP-L-rhamnose; dTDP-4-amino-4,6-dideoxy-D-glucose; dTDP-D-glucuronate; dTDP-3,4-dioxo-2,6-dideoxy-D-glucose; dTDP-D-fucose; dTDP-4-dimethylamino-4,6-dideoxy-5-C-methyl-D-allose; dTDP-4-oxo-5-C-methyl-L-rhamnose; dTDP-4-amino-4,6-dideoxy-5-C-methyl-D-allose; dTDP-4-oxo-6-deoxy-D-glucose; dTDP-3-oxo-6-deoxy-D-glucose; dTDP-3-oxo-4,6-dideoxy-D-glucose; dTDP-3-amino-3,4,6-trideoxy-D-glucose; dTDP-D-desosamine; dTDP-6-deoxy-D-allose; dTDP-3-methyl-4-oxo-2,6-dideoxy-L-allose; dTDP-L-mycarose; Maltol; dTDP-L-megosamine; dTDP-L-olivose; dTDP-L-oleandrose; dTDP-4-oxo-2,6-dideoxy-D-glucose; dTDP-3-amino-3,6-dideoxy-D-glucose; dTDP-4-oxo-6-deoxy-D-allose; dTDP-4-oxo-2,6-dideoxy-L-mannose; dTDP-4-oxo-2,6-dideoxy-D-allose; dTDP-D-mycaminose; dTDP-3-amino-2,3,6-trideoxy-4-keto-D-glucose; dTDP-5-dimethyl-L-lyxose; dTDP-3-oxo-2,6-dideoxy-D-glucose; dTDP-2,6-dideoxy-D-kanosamine; dTDP-D-angolosamine; dTDP-4-oxo-2,3,6-trideoxy-D-glucose; dTDP-4-amino-2,3,4,6-tetradeoxy-D-glucose; dTDP-D-forosamine; dTDP-3-methyl-4-oxo-2,6-dideoxy-D-glucose; dTDP-3-amino-3,6-dideoxy-alpha-D-galactopyranose; dTDP-3-dimethylamino-3,6-dideoxy-alpha-D-galactopyranose; dTDP-3-dehydro-6-deoxy-alpha-D-galactopyranose; dTDP-3-acetamido-3,6-dideoxy-alpha-D-galactopyranose; dTDP-alpha-D-fucofuranose; dTDP-3-O-methyl-4-oxo-2,6-dideoxy-L-mannose; dTDP-3-N,N-dimethylamino-2,3,6-trideoxy-4-keto-D-glucose; dTDP-3-N,N-dimethylamino-4-oxo-2,3,6-trideoxy-L-allose; dTDP-4-hydroxyamino-4,6-dideoxy-alpha-D-glucose; dTDP-4-deoxy-4-thio-alpha-D-digitoxose; dTDP-3-O-methyl-beta-L-rhamnose; dTDP-4-oxo-alpha-D-xylose; dTDP-4-oxo-2-deoxy-alpha-D-pentos-2-ene; dTDP-4-oxo-2-deoxy-beta-L-xylose; dTDP-4-amino-2,4-dideoxy-beta-L-xylose; dTDP-4-methylamino-2,4-dideoxy-beta-L-xylose; dTDP-4-ethylamino-3-O-methyl-2,4-dideoxy-L-threo-pentopyranose; dTDP-3-methyl-4-oxo-alpha-D-ribopyranose; dTDP-madurosamine

Modules complete in this genome:
* dTDP-L-Rha biosynthesis, Glc-1P => dTDP-L-Rha (M00793)

Related pathways:
* Novobiocin biosynthesis; Amino sugar and nucleotide sugar metabolism; Streptomycin biosynthesis; Biosynthesis of enediyne antibiotics
